# miR-376ab (seed UCAUAGA)

Organism: Pan troglodytes
Source: TargetScanHuman 8.0
Method: default predictions from seed matches in 3' UTRs; a lower score predicts stronger repression; sites lie in this species' sequence aligned to the human 3' UTR, and genes are matched by the human symbol

Members: ptr-miR-376a AUCAUAGAGGAAAAUCCACGU; ptr-miR-376b AUCAUAGAGGAAAAUCCAUGUU

Cumulative weighted context++ score -0.4 or lower (28):
- ATP6V1G1 (ATPase H+ transporting V1 subunit G1)
- BTAF1 (B-TFIID TATA-box binding protein associated factor 1)
- CASP8 (caspase 8)
- CRISPLD2 (cysteine rich secretory protein LCCL domain containing 2)
- ELF1 (E74 like ETS transcription factor 1)
- ERCC8 (ERCC excision repair 8, CSA ubiquitin ligase complex subunit)
- EVA1C (eva-1 homolog C)
- GPR180 (G protein-coupled receptor 180)
- HNRNPA0 (heterogeneous nuclear ribonucleoprotein A0)
- KHDRBS3 (KH RNA binding domain containing, signal transduction associated 3)
- KLF15 (KLF transcription factor 15)
- MARCHF11 (membrane associated ring-CH-type finger 11)
- NME2
- PDIA6 (protein disulfide isomerase family A member 6)
- PEX12 (peroxisomal biogenesis factor 12)
- PLEKHA5 (pleckstrin homology domain containing A5)
- PON2 (paraoxonase 2)
- PRKACB (protein kinase cAMP-activated catalytic subunit beta)
- PTHLH (parathyroid hormone like hormone)
- PTMA (prothymosin alpha)
- RBM7 (RNA binding motif protein 7)
- RBMS1 (RNA binding motif single stranded interacting protein 1)
- RHBDL2 (rhomboid like 2)
- RYBP (RING1 and YY1 binding protein)
- SEC22A (SEC22 homolog A, vesicle trafficking protein)
- SIDT2 (SID1 transmembrane family member 2)
- SREK1IP1 (SREK1 interacting protein 1)
- ZNF80 (zinc finger protein 80)

Score from -0.4 to -0.2 (78):
ATP13A3, BCL2L11, BEND4, BRWD1, C2orf43, C8orf44-SGK3, CABIN1, CDK19, CEBPB, CHD9, CLASP2, CLVS2, CRIP3, CRISPLD1, DDHD1, DLAT, DLX5, DSCAML1, DUSP18, EIF4B, ELOVL7, EML1, EXOSC10, EZR, FBXO11,
FERMT2, GAL3ST4, GALNTL6, GLRA3, GPX8, GRAMD2B, GRIK2, HAS2, HDDC2, HERPUD1, HYCC2, IMPG1, IPMK, JAKMIP2, KCTD20, KIAA0825, KLHDC9, KLHL36, KPNA4, LAYN, MACROD2, MAN1C1, MYH9, NDNF, NEK10,
NFKBIZ, OTUD3, PARD6B, PGAM5, PIK3CB, PPP1R10, RAB15, RAPGEFL1, RASA1, RBM41, RUVBL1, SCOC, SEPTIN7, SGK3, SGMS1, SLC6A1, STC1, TEFM, TMTC4, TSN, USP49, UST, VPS13B, VPS37B, VPS54,
WIPI2, WNT2B, ZFP69B

Score weaker than -0.2, or not scored (144):
AAK1, ABCD2, ABI2, ABRAXAS2, ADAT2, AGO2, AIFM1, AMER2, ANK2, ATG2A, BAG4, BEND6, BMPR2, BNC1, BPTF, BRWD3, CAPZA1, CCNJ, CCSER1, CDC123, CDH6, CDK5R1, CNKSR3, CNOT2, COPS7A,
CTBP2, CTNNA3, CUX2, DCAF5, DCAF8, DCP1A, DDB2, DOK1, DSC1, DYRK2, EBF2, EID1, EN2, ENAH, ENPEP, ENTPD1, FAM131B, FGFR1, FLG2, FOXJ3, GAB1, GLIPR1, GPC4, GPC6, GPR22,
GRIN2A, GRIN3A, GRM5, HBEGF, HCN1, HDAC9, HELZ, HES5, HIF1A, HOXC8, HUNK, IGF1R, IGSF3, IL1RAPL1, INSIG2, IP6K1, ITGB8, JCAD, KATNBL1, KIF24, KLF12, KPNB1, LAMC1, LIN9, LMBR1,
LNPEP, LOC468188, MBD5, MED1, MELK, METTL21A, MFSD6, MGA, MUC19, NAA50, NABP1, NDC1, NIPAL1, NPNT, NRP1, NUFIP2, OPN5, PALS1, PAX6, PCDH12, PCDH17, PDS5A, PEX5L, PGR, PIK3R1,
PITPNM2, PLAG1, POLK, POP1, PPP1R3F, PRKCE, PRKD1, PYGO1, RAD54L2, RBM18, RNF20, SATB1, SEMA4C, SENP2, SENP6, SETD7, SLC4A10, SLC4A4, SLC7A11, SLIT2, SNX27, SP1, SPAG9, SRGAP3, SRSF1,
STON2, STRN3, SUGT1, TBX20, TET1, TFCP2L1, TIAM1, TMIGD1, TRIM13, TTC33, UBE2D2, UBE2W, VPS29, WWTR1, ZBTB10, ZBTB7A, ZC3H4, ZFHX3, ZSWIM5
